Organism: Roseovarius gaetbuli. Proteins placed by automatic annotation (unreviewed entries).

Member. Genes: npt (ROG8370_01799, A0A1X6Z705)
  apo-[aryl-carrier protein] + CoA = holo-[aryl-carrier protein] + adenosine 3',5'-bisphosphate + H(+) [RHEA:48404]
  apo-[peptidyl-carrier protein] + CoA = holo-[peptidyl-carrier protein] + adenosine 3',5'-bisphosphate + H(+) [RHEA:46228]

Pathway: enterobactin biosynthesis (siderophore biosynthesis) in Roseovarius gaetbuli.
